GMP biosynthesis in Allobogoriella caseilytica

Class: Purine metabolism. Proteins placed by automatic annotation (unreviewed entries).

Sub-pathway: GMP from XMP (L-Gln route)
Step 1 of 1: GMP synthase (glutamine-hydrolyzing) (EC 6.3.5.2). Genes: guaA (EDD31_2010, A0A3N2BED5)
  XMP + L-glutamine + ATP + H2O = GMP + L-glutamate + AMP + diphosphate + 2 H(+) [RHEA:11680]
